Organism: Gossypium australe. Proteins placed by automatic annotation (unreviewed entries).

Sub-pathway: isopentenyl diphosphate from 1-deoxy-D-xylulose 5-phosphate
Step 1 of 6: 1-deoxy-D-xylulose-5-phosphate reductoisomerase (EC 1.1.1.267). Genes: dxr (EPI10_026164, A0A5B6W2E9)
  2-C-methyl-D-erythritol 4-phosphate + NADP(+) = 1-deoxy-D-xylulose 5-phosphate + NADPH + H(+) [RHEA:13717]
Step 4 of 6: 2-C-methyl-D-erythritol 2,4-cyclodiphosphate synthase (EC 4.6.1.12). Genes: ispF (EPI10_003804, A0A5B6ULN9)
  4-CDP-2-C-methyl-D-erythritol 2-phosphate = 2-C-methyl-D-erythritol 2,4-cyclic diphosphate + CMP [RHEA:23864]

Pathway: isopentenyl diphosphate biosynthesis via DXP pathway (isoprenoid biosynthesis) in Gossypium australe.
